Siroheme biosynthesis in Vibrio ruber DSM 16370

Class: Porphyrin-containing compound metabolism. Proteins placed by automatic annotation (unreviewed entries).

Sub-pathway: sirohydrochlorin from precorrin-2
Step 1 of 1: precorrin-2 dehydrogenase (EC 1.3.1.76). Genes: cysG_1 (VR7878_01763, A0A1R4LIS0)
  precorrin-2 + NAD(+) = sirohydrochlorin + NADH + 2 H(+) [RHEA:15613]

Not placed at a step:
Other members. Genes: cysG_2 (VR7878_02419, A0A1R4LM31), sumT (VR7878_03232, A0A1R4LRA3)
